Organism: Acinetobacter larvae. Proteins placed by automatic annotation (unreviewed entries).

Sub-pathway: 4-methyl-5-(2-phosphoethyl)-thiazole from 5-(2-hydroxyethyl)-4-methylthiazole
Step 1 of 1: hydroxyethylthiazole kinase (EC 2.7.1.50). Genes: thiM (BFG52_08740, A0A1B2LZQ4)
  5-(2-hydroxyethyl)-4-methylthiazole + ATP = 4-methyl-5-(2-phosphooxyethyl)-thiazole + ADP + H(+) [RHEA:24212]

Sub-pathway: thiamine phosphate from 4-amino-2-methyl-5-diphosphomethylpyrimidine and 4-methyl-5-(2-phosphoethyl)-thiazole
Step 1 of 1: thiamine phosphate synthase (EC 2.5.1.3). Genes: thiE (BFG52_12030, A0A1B2M1C9)
  4-methyl-5-(2-phosphooxyethyl)-thiazole + 4-amino-2-methyl-5-(diphosphooxymethyl)pyrimidine + H(+) = thiamine phosphate + diphosphate [RHEA:22328]
  2-(2-carboxy-4-methylthiazol-5-yl)ethyl phosphate + 4-amino-2-methyl-5-(diphosphooxymethyl)pyrimidine + 2 H(+) = thiamine phosphate + CO2 + diphosphate [RHEA:47848]
  2-[(2R,5Z)-2-carboxy-4-methylthiazol-5(2H)-ylidene]ethyl phosphate + 4-amino-2-methyl-5-(diphosphooxymethyl)pyrimidine + 2 H(+) = thiamine phosphate + CO2 + diphosphate [RHEA:47844]

Sub-pathway: thiamine diphosphate from thiamine phosphate
Step 1 of 1: thiamine-phosphate kinase (EC 2.7.4.16). Genes: thiL (BFG52_16375, A0A1B2M3J7)
  thiamine phosphate + ATP = thiamine diphosphate + ADP [RHEA:15913]

Not placed at a step:
Member: phosphomethylpyrimidine synthase (EC 4.1.99.17). Genes: thiC (BFG52_15175, A0A1B2M2Y7)
  5-amino-1-(5-phospho-beta-D-ribosyl)imidazole + S-adenosyl-L-methionine = 4-amino-2-methyl-5-(phosphooxymethyl)pyrimidine + CO + 5'-deoxyadenosine + formate + L-methionine + 3 H(+) [RHEA:24840]
Member: thiazole synthase (EC 2.8.1.10). Genes: thiG (BFG52_09100, A0A1B2LZX4)
  [ThiS sulfur-carrier protein]-C-terminal-Gly-aminoethanethioate + 2-iminoacetate + 1-deoxy-D-xylulose 5-phosphate = [ThiS sulfur-carrier protein]-C-terminal Gly-Gly + 2-[(2R,5Z)-2-carboxy-4-methylthiazol-5(2H)-ylidene]ethyl phosphate + 2 H2O + H(+) [RHEA:26297]
Member: aminopyrimidine aminohydrolase (EC 3.5.99.2). Genes: BFG52_14785 (A0A1B2M2R2)
  4-amino-5-aminomethyl-2-methylpyrimidine + H2O = 4-amino-5-hydroxymethyl-2-methylpyrimidine + NH4(+) [RHEA:31799]
  thiamine + H2O = 5-(2-hydroxyethyl)-4-methylthiazole + 4-amino-5-hydroxymethyl-2-methylpyrimidine + H(+) [RHEA:17509]
Other members. Genes: BFG52_02570 (A0A1B2LWM4)

Pathway: thiamine diphosphate biosynthesis (cofactor biosynthesis) in Acinetobacter larvae.
